Nitrate reduction (assimilation) in Bordetella genomosp. 11

Class: Nitrogen metabolism. Proteins placed by automatic annotation (unreviewed entries).

Other members. Genes: CAL28_07340 (A0A261URG4)
